# Taurine and hypotaurine metabolism - Acinetobacter dispersus
KEGG pathway ads00430
Organism: Acinetobacter dispersus (Prokaryotes > Bacteria > other Gammaproteobacteria > Acinetobacter)
Genes are placed on KEGG's reference pathway by orthology. The organism may not use every step.
Only part of this genome's gene assignments is listed here.
Class: Metabolism > Metabolism of other amino acids

[Phosphate acetyltransferase-acetate kinase pathway, acetyl-CoA => acetate (module M00579, complete in this genome)]
Step 1: Acetyl-CoA <=> Acetyl phosphate. Acetyl-CoA + Orthophosphate <=> CoA + Acetyl phosphate (R00230, EC 2.3.1.8). Catalysed by phosphate acetyltransferase: FPL17_16930.
Step 2: Acetyl phosphate <=> Acetate. ATP + Acetate <=> ADP + Acetyl phosphate (R00315, EC 2.7.2.1). Catalysed by acetate kinase: FPL17_16935.

[Further reactions]
  Taurine => 5-L-Glutamyl-taurine. (5-L-Glutamyl)-peptide + Taurine <=> Peptide + 5-L-Glutamyl-taurine (R01687, EC 2.3.2.2). Catalysed by gamma-glutamyltranspeptidase / glutathione hydrolase: ggt (FPL17_09650).
  Taurine => Aminoacetaldehyde + Sulfite. Taurine + 2-Oxoglutarate + Oxygen <=> Sulfite + Aminoacetaldehyde + Succinate + CO2 (R05320, EC 1.14.11.17). Catalysed by taurine dioxygenase: tauD (FPL17_08645).

[Modules complete in this genome]
  Phosphate acetyltransferase-acetate kinase pathway, acetyl-CoA => acetate (M00579)
